Thiamine diphosphate biosynthesis in Paracoccus salipaludis

Class: Cofactor biosynthesis. Proteins placed by automatic annotation (unreviewed entries).

Sub-pathway: thiamine phosphate from 4-amino-2-methyl-5-diphosphomethylpyrimidine and 4-methyl-5-(2-phosphoethyl)-thiazole
Step 1 of 1: thiamine phosphate synthase (EC 2.5.1.3). Genes: thiE (CK240_04680, A0A2A2GNY1)
  2-[(2R,5Z)-2-carboxy-4-methylthiazol-5(2H)-ylidene]ethyl phosphate + 4-amino-2-methyl-5-(diphosphooxymethyl)pyrimidine + 2 H(+) = thiamine phosphate + CO2 + diphosphate [RHEA:47844]
  2-(2-carboxy-4-methylthiazol-5-yl)ethyl phosphate + 4-amino-2-methyl-5-(diphosphooxymethyl)pyrimidine + 2 H(+) = thiamine phosphate + CO2 + diphosphate [RHEA:47848]
  4-methyl-5-(2-phosphooxyethyl)-thiazole + 4-amino-2-methyl-5-(diphosphooxymethyl)pyrimidine + H(+) = thiamine phosphate + diphosphate [RHEA:22328]

Not placed at a step:
Member: phosphomethylpyrimidine synthase (EC 4.1.99.17). Genes: thiC (CK240_16185, A0A2A2GFI2)
  5-amino-1-(5-phospho-beta-D-ribosyl)imidazole + S-adenosyl-L-methionine = 4-amino-2-methyl-5-(phosphooxymethyl)pyrimidine + CO + 5'-deoxyadenosine + formate + L-methionine + 3 H(+) [RHEA:24840]
Member: thiazole synthase (EC 2.8.1.10). Genes: CK240_04685 (A0A2A2GNG4)
  [ThiS sulfur-carrier protein]-C-terminal-Gly-aminoethanethioate + 2-iminoacetate + 1-deoxy-D-xylulose 5-phosphate = [ThiS sulfur-carrier protein]-C-terminal Gly-Gly + 2-[(2R,5Z)-2-carboxy-4-methylthiazol-5(2H)-ylidene]ethyl phosphate + 2 H2O + H(+) [RHEA:26297]
Member: aminopyrimidine aminohydrolase (EC 3.5.99.2). Genes: tenA (CK240_04665, A0A2A2GNF8)
  4-amino-5-aminomethyl-2-methylpyrimidine + H2O = 4-amino-5-hydroxymethyl-2-methylpyrimidine + NH4(+) [RHEA:31799]
  thiamine + H2O = 5-(2-hydroxyethyl)-4-methylthiazole + 4-amino-5-hydroxymethyl-2-methylpyrimidine + H(+) [RHEA:17509]
Other members. Genes: thiD (CK240_04700, A0A2A2GLL4), thiO (CK240_04695, A0A2A2GNN6)
